# DNA damage response > interstrand crosslink (ICL) repair

Organism: Malus domestica
Source: MapMan bin assignment (PLAZA 5.0)

DNA damage response > interstrand crosslink (ICL) repair > dsDNA helicase (FANCJ) (1):
- MD16G1283500

Identifier: 14.8
Parent bin: DNA damage response
Child terms with annotated genes: DNA damage response > interstrand crosslink (ICL) repair > dsDNA helicase (FANCJ) (1)
